EMBL GEMs Saccharomonospora viridis DSM 43017: Fatty acid activation
Organism: Saccharomonospora viridis DSM 43017
6 reactions and 7 genes.
The model file names no subsystems; reactions are grouped by the subsystem or pathway that their identifiers have in BiGG, VMH, KEGG or MetaCyc, so a group may be only a fragment of its pathway.

- ATP + CoA + Hexadecanoate (n-C16:0) => AMP + Palmitoyl-CoA (n-C16:0CoA) + Diphosphate in the cytosol. Fatty acid  CoA ligase  hexadecanoate (EC 6.2.1.3), encoded by WP_012796105.1 or WP_015785706.1 or WP_015786172.1 or WP_015786798.1 or WP_015786968.1 or WP_015787682.1.
- ATP + CoA + Hexadecenoate (n-C16:1) => AMP + Hexadecenoyl-CoA (n-C16:1CoA) + Diphosphate in the cytosol. Fatty acid  CoA ligase  hexadecenoate, encoded by WP_012796105.1 or WP_015786172.1 or WP_015786968.1 or WP_015787682.1.
- ATP + CoA + Octadecanoate (n-C18:0) => AMP + Diphosphate + Stearoyl-CoA (n-C18:0CoA) in the cytosol. Fatty acid  CoA ligase  octadecanoate (EC 6.2.1.3), encoded by WP_015786172.1.
- ATP + CoA + Octadecenoate (n-C18:1) => AMP + Octadecenoyl-CoA (n-C18:1CoA) + Diphosphate in the cytosol. Fatty acid  CoA ligase  octadecenoate, encoded by WP_012796105.1 or WP_015786172.1 or WP_015786782.1 or WP_015786968.1 or WP_015787682.1.
- ATP + CoA + Arachidic acid => AMP + Diphosphate + Arachidyl coenzyme A in the cytosol. Fatty-acid--CoA ligase, encoded by WP_015786172.1.
- ATP + CoA + Octanoate (n-C8:0) => AMP + Octanoyl-CoA (n-C8:0CoA) + Diphosphate in the cytosol. Fatty-acid--CoA ligase (octanoate) (EC 6.2.1.3), encoded by WP_015786172.1.